Organism: Steatornis caripensis. Proteins placed by automatic annotation (unreviewed entries).

Member: heparosan-N-sulfate-glucuronate 5-epimerase (EC 5.1.3.17). Genes: Glce (STECAR_R08043, A0A7K6WXG2)
  [heparosan-N-sulfate](n) = [heparan-N-sulfate](n) [RHEA:20197]
Member: [heparan sulfate]-glucosamine N-sulfotransferase (EC 2.8.2.8). Genes: Ndst1 (STECAR_R11005, A0A7K6WZ43)
  alpha-D-glucosaminyl-[heparan sulfate](n) + 3'-phosphoadenylyl sulfate = N-sulfo-alpha-D-glucosaminyl-[heparan sulfate](n) + adenosine 3',5'-bisphosphate + 2 H(+) [RHEA:21980]
Other members. Genes: Ndst3 (STECAR_R07893, A0A7K6VV02), Ndst2 (STECAR_R13784, A0A7K6W2W4), Ndst4 (STECAR_R14120, A0A7K6WLB1)

Pathway: heparin biosynthesis (glycan metabolism) in Steatornis caripensis.
